A KEGG organism pathway
Organism: Pieris brassicae (large cabbage white) (Eukaryotes > Animals > Insects > Lepidoptera)
Projected from a reference pathway through KEGG orthologs, so not all of it need apply to this organism.

[Reactions]
- [Protein]-L-serine + UDP-N-acetyl-D-galactosamine => Tn antigen. UDP-N-acetyl-D-galactosamine + [Protein]-L-serine <=> UDP + Tn antigen (R05907, EC 2.4.1.41). Catalysed by polypeptide N-acetylgalactosaminyltransferase: Pgant5 (123706552), Pgant7 (123709065), Pgant9 (123709348), 123709558, 123712350, 123713376, 123718610, 123718900.
- Tn antigen => Thomsen-Friedenreich antigen. UDP-D-galactose + Tn antigen <=> UDP + Thomsen-Friedenreich antigen (R05908, EC 2.4.1.122). Catalysed by glycoprotein-N-acetylgalactosamine 3-beta-galactosyltransferase: C1GalTA (123710363).

Name of this pathway: Mucin type O-glycan biosynthesis - Pieris brassicae (large cabbage white)
KEGG pathway pbx00512
Class: Metabolism > Glycan biosynthesis and metabolism
